Gut microbiome atlas model msp_0764: Glycolysis / Gluconeogenesis
Organism: unclassified Alistipes (metagenomic species pangenome msp_0764)
16 reactions.
The model file names no subsystems; reactions are grouped by the subsystem or pathway that their identifiers have in BiGG, VMH, KEGG or MetaCyc, so a group may be only a fragment of its pathway.

- ATP + CoA + Acetate + H+ -> PPi + AMP + Acetyl-CoA in the cytosol. Acetate:CoA ligase (AMP-forming) (EC 6.2.1.1), no gene assigned.
- Acetyl-CoA + Dihydrolipoamide <-> CoA + S-Acetyldihydrolipoamide in the cytosol. acetyl-CoA:enzyme N6-(dihydrolipoyl)lysine S-acetyltransferase (EC 2.3.1.12), no gene assigned.
- ATP + Oxaloacetate + H+ -> ADP + CO2 + Phosphoenolpyruvate in the cytosol. ATP:oxaloacetate carboxy-lyase (transphosphorylating) (EC 4.1.1.49), no gene assigned.
- ADP + Phosphoenolpyruvate -> ATP + Pyruvate in the cytosol. ATP:pyruvate O2-phosphotransferase (EC 2.7.1.40), no gene assigned.
- Pyruvate + TPP + H+ -> CO2 + 2-Hydroxyethyl-ThPP in the cytosol. pyruvate:thiamin diphosphate acetaldehydetransferase (EC 1.2.4.1, 2.2.1.6, 4.1.1.1), no gene assigned.
- CoA + Pyruvate + 2 Oxidizedferredoxin -> CO2 + Acetyl-CoA + 2 H+ + 2 Reducedferredoxin in the cytosol. pyruvate:ferredoxin 2-oxidoreductase (CoA-acetylating) (EC 1.2.7.1), no gene assigned.
- 2-Phospho-D-glycerate <-> H2O + Phosphoenolpyruvate in the cytosol. 2-Phospho-D-glycerate hydro-lyase (EC 4.2.1.11), no gene assigned.
- Glucose-1-phosphate <-> D-glucose-6-phosphate in the cytosol. alpha-D-Glucose 1-phosphate 1,6-phosphomutase (EC 5.4.2.2, 5.4.2.5), no gene assigned.
- D-glucose-6-phosphate <-> beta-D-Glucose 6-phosphate in the cytosol. alpha-D-Glucose 6-phosphate ketol-isomerase (EC 5.1.3.15, 5.3.1.9), no gene assigned.
- beta-D-Glucose 6-phosphate <-> D-fructose-6-phosphate in the cytosol. beta-D-Glucose 6-phosphate ketol-isomerase (EC 5.3.1.9), no gene assigned.
- Glyceraldehyde3-phosphate <-> Glycerone-phosphate in the cytosol. D-Glyceraldehyde-3-phosphate ketol-isomerase (EC 5.3.1.1), no gene assigned.
- NAD + Phosphate + Glyceraldehyde3-phosphate <-> NADH + 1,3-Bisphospho-D-glycerate in the cytosol. D-Glyceraldehyde-3-phosphate:NAD+ oxidoreductase(phosphorylating) (EC 1.2.1.12, 1.2.1.13, 1.2.1.59), no gene assigned.
- ADP + 1,3-Bisphospho-D-glycerate -> ATP + H+ + 3-Phosphoglycerate in the cytosol. ATP:3-phospho-D-glycerate 1-phosphotransferase (EC 2.7.2.3), no gene assigned.
- 2-Phospho-D-glycerate <-> 3-Phosphoglycerate in the cytosol. 2-Phospho-D-glycerate 2,3-phosphomutase (EC 5.4.2.1, 5.4.2.4), no gene assigned.
- D-Glucose <-> beta-D-Glucose in the cytosol. alpha-D-Glucose 1-epimerase (EC 5.1.3.3), no gene assigned.
- ATP + beta-D-Glucose -> ADP + beta-D-Glucose 6-phosphate in the cytosol. ATP:D-glucose 6-phosphotransferase (EC 2.7.1.1, 2.7.1.2), no gene assigned.